A KEGG organism pathway
Organism: Papio anubis (olive baboon) (Eukaryotes > Animals > Mammals > Primates)
The steps and any description are KEGG's general ones. This genome's genes are matched to them by orthology.

Interactions and regulation (reference wiring, genes placed by orthology):
Key: -> activation, -| inhibition, => induced expression, =| repressed expression, --- binding, -+- dissociation, ..> indirect effect, -/- lost interaction, ... state change.
IL25 -> the complex of IL17RA + IL17RB
the complex of IL17RA + IL17RB -> TRADD; the complex of TRAF6 + TRAF3IP2
TRADD -> FADD
FADD -> CASP3/CASP8
the complex of TRAF6 + TRAF3IP2 -> NFKB1/RELA; FOS group (FOS, FOSB, JUN, JUND, FOSL1) (indirect effect)
FOS group => IL4; IL5; IL13; CCL17; CCL11
NFKB1/RELA => IL4; IL5; IL13; CCL17; CCL11
TRAF3IP2 -> IL17A; IL17RA
IL17A -> the complex of IL17RA + IL17RC
the complex of IL17RA + IL17RC -> MAPK3/MAPK1; GSK3B (indirect effect)
the complex of IL17RA + IL17RC --- TRAF3IP2
TRAF3IP2 -> the complex of TRAF5 + TRAF2
TRAF3IP2 -> TRAF6 (ubiquitination)
TRAF6 -> the complex of MAP3K7 + TAB3 + TAB2; CEBPB
TRAF6 -> MAPK12 group (MAPK12, MAPK11, MAPK14, MAPK13, MAPK10, MAPK8, MAPK9, MAPK3, MAPK1, MAPK4, MAPK7, MAPK15, 101003631 [MAPK4_6], 103885828 [MAPK4_6]) (indirect effect)
the complex of MAP3K7 + TAB3 + TAB2 -> the complex of IKBKB + CHUK (phosphorylation)
the complex of IKBKB + CHUK phosphorylates NFKBIA
MAPK12 group -> FOS group
FOS group => CXCL1 group (CXCL1, 101022800 [CXCL1_2_3], 101024554 [CXCL1_2_3], 103884403 [CXCL1_2_3]); CXCL5/100997333 [CXCL5_6]/116274104 [CXCL5_6]; CXCL8; CXCL10; CCL2; CCL7; CCL20; IL6; PTGS2; CSF3; CSF2; 101026945 [DEFB4]; MUC5AC/MUC5B; 108581530 [S100A7]; S100A8; S100A9; LCN2; MMP1; MMP3; MMP9; MMP13
CEBPB => CXCL1 group; CXCL5/100997333 [CXCL5_6]/116274104 [CXCL5_6]; CXCL8; CXCL10; CCL2; CCL7; CCL20; IL6; PTGS2; CSF3; CSF2; 101026945 [DEFB4]; MUC5AC/MUC5B; 108581530 [S100A7]; S100A8; S100A9; LCN2; MMP1; MMP3; MMP9; MMP13
the complex of TRAF5 + TRAF2 -> ELAVL1
the complex of TRAF5 + TRAF2 -| SRSF1
GSK3B -| CEBPB (phosphorylation)
MAPK3/MAPK1 -| CEBPB (phosphorylation)
TRAF3 -| the complex of IL17RA + IL17RC
the complex of TNFAIP3 + ANAPC5 -| TRAF6
the complex of TNFAIP3 + ANAPC5 --- the complex of IL17RA + IL17RC
TBK1 -| TRAF3IP2 (phosphorylation)
NFKB1/RELA => CXCL1 group; CXCL5/100997333 [CXCL5_6]/116274104 [CXCL5_6]; CXCL8; CXCL10; CCL2; CCL7; CCL20; IL6; PTGS2; CSF3; CSF2; 101026945 [DEFB4]; MUC5AC/MUC5B; 108581530 [S100A7]; S100A8; S100A9; LCN2; MMP1; MMP3; MMP9; MMP13
NFKB1/RELA -+- NFKBIA
IL17F -> the complex of IL17RA + IL17RC
TRAF4/101012840 [TRAF4] -| TRAF3IP2
IKBKE -> TRAF3IP2 (phosphorylation)
USP25 -| TRAF6; the complex of TRAF5 + TRAF2
IL17C -> the complex of IL17RA + IL17RE
the complex of IL17RA + IL17RE -> the complex of TRAF6 + TRAF3IP2
the complex of TRAF6 + TRAF3IP2 -> NFKB1/RELA; FOS group (indirect effect)
FOS group => IL1B; IFNG
NFKB1/RELA => IL1B; IFNG
IL17B -> IL17RB
IL17RB -> the complex of TRAF6 + TRAF3IP2
the complex of TRAF6 + TRAF3IP2 -> NFKB1/RELA; FOS group (indirect effect)

Genes:
MMP1 (101000222): interstitial collagenase [K01388; EC 3.4.24.7]
MMP3 (101000789): stromelysin-1 [K01394; EC 3.4.24.17]
MMP9 (101003884): matrix metalloproteinase-9 [K01403; EC 3.4.24.35]
CASP3 (101023728): caspase-3 isoform X2 [K02187; EC 3.4.22.56]
FADD (101017433): FAS-associated death domain protein [K02373]
NFKB1 (101026781): nuclear factor NF-kappa-B p105 subunit isoform X6 [K02580]
GSK3B (100998800): glycogen synthase kinase-3 beta isoform X1 [K03083; EC 2.7.11.26]
TRADD (101006641): tumor necrosis factor receptor type 1-associated DEATH domain protein isoform X2 [K03171]
TRAF2 (101017914): LOW QUALITY PROTEIN: TNF receptor-associated factor 2 [K03173; EC 2.3.2.27]
TRAF3 (101015482): TNF receptor-associated factor 3 isoform X1 [K03174]
TRAF6 (101002649): TNF receptor-associated factor 6 [K03175; EC 2.3.2.27]
ANAPC5 (101020484): anaphase-promoting complex subunit 5 isoform X3 [K03352]
HSP90AB1 (101000592): heat shock protein HSP 90-beta [K04079]
HSP90AA1 (101008161): heat shock protein HSP 90-alpha [K04079]
MAPK3 (101006756): mitogen-activated protein kinase 3 isoform X1 [K04371; EC 2.7.11.24]
MAPK1 (101012041): mitogen-activated protein kinase 1 [K04371; EC 2.7.11.24]
FOS (101021141): proto-oncogene c-Fos isoform X1 [K04379]
CASP8 (101009470): caspase-8 isoform X1 [K04398; EC 3.4.22.61]
TAB2 (100997900): TGF-beta-activated kinase 1 and MAP3K7-binding protein 2 isoform X1 [K04404]
MAP3K7 (101013055): mitogen-activated protein kinase kinase kinase 7 isoform X1 [K04427; EC 2.7.11.25]
MAPK10 (101005010): mitogen-activated protein kinase 10 isoform X3 [K04440; EC 2.7.11.24]
MAPK8 (101019884): mitogen-activated protein kinase 8 isoform X1 [K04440; EC 2.7.11.24]
MAPK9 (101022320): mitogen-activated protein kinase 9 isoform X1 [K04440; EC 2.7.11.24]
MAPK12 (101001103): mitogen-activated protein kinase 12 isoform X2 [K04441; EC 2.7.11.24]
MAPK11 (101002393): mitogen-activated protein kinase 11 [K04441; EC 2.7.11.24]
MAPK14 (101024189): mitogen-activated protein kinase 14 isoform X1 [K04441; EC 2.7.11.24]
MAPK13 (101024771): mitogen-activated protein kinase 13 [K04441; EC 2.7.11.24]
JUN (101010894): transcription factor AP-1 [K04448]
JUND (101016412): transcription factor jun-D [K04449]
MAPK7 (100999653): mitogen-activated protein kinase 7 isoform X1 [K04464; EC 2.7.11.24]
CHUK (100998877): inhibitor of nuclear factor kappa-B kinase subunit alpha isoform X1 [K04467; EC 2.7.11.10]
FOSL1 (101008571): fos-related antigen 1 [K04502]
IL1B (101023446): interleukin-1 beta [K04519]
IFNG (100126724): interferon gamma precursor [K04687]
NFKBIA (101023751): NF-kappa-B inhibitor alpha [K04734]
RELA (101017078): transcription factor p65 isoform X1 [K04735]
IL17RA (101006338): interleukin-17 receptor A [K05164]
IL17RB (101001708): interleukin-17 receptor B isoform X1 [K05165]
IL17RC (100997167): interleukin-17 receptor C isoform X4 [K05166]
IL17RE (100997515): interleukin-17 receptor E isoform X1 [K05168]
IL6 (100381195): interleukin-6 precursor [K05405]
TBK1 (100999858): serine/threonine-protein kinase TBK1 [K05410; EC 2.7.11.10]
CSF3 (101015443): granulocyte colony-stimulating factor isoform X1 [K05423]
CSF2 (100126743): granulocyte-macrophage colony-stimulating factor precursor [K05427]
IL5 (100137220): interleukin-5 [K05428]
IL4 (100126747): interleukin-4 precursor [K05430]
IL13 (100137221): interleukin-13 precursor [K05435]
IL17A (101026887): interleukin-17A [K05489]
IL17B (101003626): interleukin-17B [K05490]
IL17C (101006538): interleukin-17C [K05491]
IL17D (101000353): interleukin-17D [K05492]
IL25 (101004917): interleukin-25 isoform X1 [K05493]
IL17F (100997198): interleukin-17F isoform X2 [K05494]
101022800: C-X-C motif chemokine 1/2/3 [K05505]
101024554: C-X-C motif chemokine 1/2/3 [K05505]
CXCL1 (101026663): growth-regulated alpha protein [K05505]
103884403: C-X-C motif chemokine 1/2/3 [K05505]
100997333: C-X-C motif chemokine 5/6 [K05506]
CXCL5 (101023149): C-X-C motif chemokine 5 [K05506]
116274104: C-X-C motif chemokine 5/6 [K05506]
CCL7 (101008110): C-C motif chemokine 7 isoform X1 [K05509]
101003631: mitogen-activated protein kinase 6 [K06855; EC 2.7.11.24]
MAPK4 (101017115): mitogen-activated protein kinase 4 [K06855; EC 2.7.11.24]
103885828: mitogen-activated protein kinase 6-like [K06855; EC 2.7.11.24]
IKBKB (101016447): inhibitor of nuclear factor kappa-B kinase subunit beta isoform X5 [K07209; EC 2.7.11.10]
IKBKE (101001355): inhibitor of nuclear factor kappa-B kinase subunit epsilon isoform X2 [K07211; EC 2.7.11.10]
MMP13 (101002189): collagenase 3 [K07994; EC 3.4.24.-]
FOSB (100998032): protein FosB [K09029]
HSP90B1 (101015403): endoplasmin [K09487]
TRAF4 (100998010): TNF receptor-associated factor 4 [K09848]
101012840: TNF receptor-associated factor 4 [K09848]
TRAF5 (101024624): TNF receptor-associated factor 5 isoform X4 [K09849]
CXCL8 (100381196): interleukin-8 precursor [K10030]
CEBPB (101010031): CCAAT/enhancer-binding protein beta [K10048]
USP25 (101022176): ubiquitin carboxyl-terminal hydrolase 25 isoform X2 [K11849; EC 3.4.19.12]
TNFAIP3 (100998710): tumor necrosis factor alpha-induced protein 3 isoform X2 [K11859; EC 3.4.19.12]
PTGS2 (101025796): prostaglandin G/H synthase 2 [K11987; EC 1.14.99.1]
CXCL10 (101009748): C-X-C motif chemokine 10 [K12671]
TAB3 (101023277): TGF-beta-activated kinase 1 and MAP3K7-binding protein 3 isoform X1 [K12793]
SRSF1 (101006938): serine/arginine-rich splicing factor 1 isoform X1 [K12890]
ELAVL1 (101009674): ELAV-like protein 1 [K13088]
MUC5AC (101017633): mucin-5 [K13908]
MUC5B (101017988): mucin-5 [K13908]
CCL2 (100381197): C-C motif chemokine 2 precursor [K14624]
CCL20 (101004383): C-C motif chemokine 20 isoform X1 [K14625]
CCL11 (101007758): eotaxin [K16597]
MAPK15 (101016330): mitogen-activated protein kinase 15 isoform X7 [K19603; EC 2.7.11.24]
CCL17 (101005377): C-C motif chemokine 17 [K21083]
101026945: beta-defensin 4A-like [K21100]
TRAF3IP2 (101010700): adapter protein CIKS isoform X1 [K21124]
108581530: protein S100-A7 isoform X1 [K21126]
S100A8 (110740929): LOW QUALITY PROTEIN: protein S100-A8 [K21127]
S100A9 (101001815): protein S100-A9 [K21128]
LCN2 (101000236): lipocalin 2 [K21129]

Name of this pathway: IL-17 signaling pathway - Papio anubis (olive baboon)
KEGG pathway panu04657
Class: Organismal Systems > Immune system
